A KEGG organism pathway
Organism: Atlantibacter hermannii (Prokaryotes > Bacteria > Enterobacteria > Atlantibacter)
The steps and any description are KEGG's general ones. This genome's genes are matched to them by orthology.

Genes
* rpoB_5 (NCTC12129_04676): DNA-directed RNA polymerase subunit beta [K03043; EC 2.7.7.6]
* rpoC_1 (NCTC12129_04668): DNA-directed RNA polymerase subunit beta [K03046; EC 2.7.7.6]
* rpoC_4 (NCTC12129_04671): DNA-directed RNA polymerase subunit beta [K03046; EC 2.7.7.6]
* rpoA (NCTC12129_00474): DNA-directed RNA polymerase subunit alpha [K03040; EC 2.7.7.6]
* rpoZ (NCTC12129_04926): RNA polymerase omega subunit [K03060; EC 2.7.7.6]

This pathway is RNA polymerase - Atlantibacter hermannii.
KEGG pathway ahn03020
Class: Genetic Information Processing > Transcription
